EMBL GEMs Arthrobacter globiformis NBRC 12137: Redox Metabolism
Organism: Arthrobacter globiformis NBRC 12137
4 reactions and 5 genes.
The model file names no subsystems; reactions are grouped by the subsystem or pathway that their identifiers have in BiGG, VMH, KEGG or MetaCyc, so a group may be only a fragment of its pathway.

- Mycothiol (reduced) + Bimane -> 2 H+ + Bimane conjugated mycothiol (mtb) in the cytosol. BMNMSHS, no gene assigned.
- ATP + L-Cysteine + 1D-myo-inositol 2-deoxy-D-glucopyranoside -> AMP + 2 H+ + Diphosphate + Cys-1D-myo-inositol 2-deoxy-D-glucopyranoside in the cytosol. Cys-1D-myo-inositol 2-deoxy-D-glucopyranoside synthase, encoded by mshC [WP_003802261_1].
- Hydrogen peroxide + Methanol -> Formaldehyde + 2 H2O in the cytosol. Peroxidase (multiple substrates) (EC 1.11.1.7), encoded by katG [WP_003800794_1].
- Formaldehyde + H2O + Nicotinamide adenine dinucleotide -> Formate + 2 H+ + Nicotinamide adenine dinucleotide - reduced in the cytosol. Aldehyde dehydrogenase  formaldehyde  NAD (EC 1.2.1.46), encoded by ARGLB_RS03730 [WP_003799083_1] or ARGLB_RS06605 [WP_003800378_1] or ARGLB_RS11410 [WP_003802501_1].

Genes: ARGLB_RS03730, ARGLB_RS06605, ARGLB_RS11410, mshC, katG